Organism: Sequoiadendron giganteum
Source: MapMan bin assignment (PLAZA 5.0)

Genes assigned to this bin (1):
- SEGI_20692

MapMan bin: Photosynthesis > photophosphorylation > ATP synthase complex > peripheral CF1 subcomplex > subunit gamma
Identifier: 1.1.9.2.3
Parent bin: Photosynthesis > photophosphorylation > ATP synthase complex > peripheral CF1 subcomplex
